Trans-cinnamate biosynthesis in Cunninghamia lanceolata

Class: Phenylpropanoid metabolism. Proteins placed by automatic annotation (unreviewed entries).

Sub-pathway: trans-cinnamate from L-phenylalanine
Step 1 of 1: phenylalanine ammonia-lyase (EC 4.3.1.24); phenylalanine/tyrosine ammonia-lyase (EC 4.3.1.25). Genes: PAL1 (K7YEU9), PAL3 (K7YKS6), PAL2 (K7ZBW5)
  L-phenylalanine = (E)-cinnamate + NH4(+) [RHEA:21384]
